Organism: Polymorphospora rubra. Proteins placed by automatic annotation (unreviewed entries).

Other members. Genes: upp (Prubr_33840, A0A810N3R9)

Pathway: UMP biosynthesis via salvage pathway (pyrimidine metabolism) in Polymorphospora rubra.
